Oxidative phosphorylation - Pseudoxanthomonas winnipegensis
KEGG pathway pwi00190
Organism: Pseudoxanthomonas winnipegensis (Prokaryotes > Bacteria > other Gammaproteobacteria > Pseudoxanthomonas)
The steps and any description are KEGG's general ones. This genome's genes are matched to them by orthology.
Class: Metabolism > Energy metabolism

[Reactions]
  Succinate + Quinone => Fumarate + Hydroquinone. Quinone + Succinate <=> Hydroquinone + Fumarate (R02164, EC 1.3.5.1). Catalysed by succinate dehydrogenase flavoprotein subunit: sdhA (MWN52_10735); succinate dehydrogenase iron-sulfur subunit: MWN52_10730; succinate dehydrogenase cytochrome b subunit: sdhC (MWN52_10745); succinate dehydrogenase membrane anchor subunit: sdhD (MWN52_10740).
  Ubiquinone + NADH + H+ => Ubiquinol + NAD+. Ubiquinone + NADH + H+ + 4 H+ <=> Ubiquinol + NAD+ + 4 H+ (R11945, EC 7.1.1.2). Catalysed by NADH-quinone oxidoreductase subunit A: MWN52_07995; NADH-quinone oxidoreductase subunit B: MWN52_08000; NADH-quinone oxidoreductase subunit C: MWN52_08005; NADH-quinone oxidoreductase subunit D: MWN52_08010; NADH-quinone oxidoreductase subunit E: nuoE (MWN52_08015); NADH-quinone oxidoreductase subunit F: nuoF (MWN52_08020); NADH-quinone oxidoreductase subunit G: nuoG (MWN52_08025); NADH-quinone oxidoreductase subunit H: nuoH (MWN52_08030); NADH-quinone oxidoreductase subunit I: nuoI (MWN52_08035); NADH-quinone oxidoreductase subunit J: MWN52_08040; NADH-quinone oxidoreductase subunit K: nuoK (MWN52_08045); NADH-quinone oxidoreductase subunit L: nuoL (MWN52_08050); NADH-quinone oxidoreductase subunit M: MWN52_08055; NADH-quinone oxidoreductase subunit N: nuoN (MWN52_08060).

[Other genes on the map]
  MWN52_15690: NAD(P)/FAD-dependent oxidoreductase [K03885; EC 1.6.5.9]
  petA (MWN52_05870): ubiquinol-cytochrome c reductase iron-sulfur subunit [K00411; EC 7.1.1.8]
  MWN52_05875: cytochrome bc complex cytochrome b subunit [K00412]
  MWN52_05880: cytochrome c1 [K00413]
  cyoE (MWN52_18225): heme o synthase [K02257; EC 2.5.1.141]
  cyoD (MWN52_07370): cytochrome o ubiquinol oxidase subunit IV [K02300]
  MWN52_18250: cytochrome c oxidase subunit 3 [K02276; EC 7.1.1.9]
  ctaD (MWN52_18265): cytochrome c oxidase subunit I [K02274; EC 7.1.1.9]
  coxB (MWN52_18270): cytochrome c oxidase subunit II [K02275; EC 7.1.1.9]
  MWN52_18255: cytochrome c oxidase assembly protein [K02258]
  MWN52_18230: COX15/CtaA family protein [K02259; EC 1.17.99.9]
  cyoC (MWN52_07365): cytochrome o ubiquinol oxidase subunit III [K02299]
  cyoB (MWN52_07360): cytochrome o ubiquinol oxidase subunit I [K02298; EC 7.1.1.3]
  cyoA (MWN52_07355): ubiquinol oxidase subunit II [K02297; EC 7.1.1.3]
  MWN52_16340: cytochrome ubiquinol oxidase subunit I [K00425; EC 7.1.1.7]
  cydB (MWN52_16335): cytochrome d ubiquinol oxidase subunit II [K00426; EC 7.1.1.7]
  cydX (MWN52_16330): cytochrome bd-I oxidase subunit CydX [K00424; EC 7.1.1.7]
  atpA (MWN52_02505): F0F1 ATP synthase subunit alpha [K02111; EC 7.1.2.2, 7.2.2.1]
  atpD (MWN52_02515): F0F1 ATP synthase subunit beta [K02112; EC 7.1.2.2, 7.2.2.1]
  atpG (MWN52_02510): F0F1 ATP synthase subunit gamma [K02115]
  MWN52_02500: F0F1 ATP synthase subunit delta [K02113]
  MWN52_02520: F0F1 ATP synthase subunit epsilon [K02114]
  atpB (MWN52_02485): F0F1 ATP synthase subunit A [K02108]
  MWN52_02495: F0F1 ATP synthase subunit B [K02109]
  atpE (MWN52_02490): F0F1 ATP synthase subunit C [K02110]
  ppa (MWN52_14790): inorganic diphosphatase [K01507; EC 3.6.1.1]
  ppk1 (MWN52_06155): polyphosphate kinase 1 [K00937; EC 2.7.4.1]
  ppk2 (MWN52_05145): polyphosphate kinase 2 [K22468; EC 2.7.4.34]

[Modules complete in this genome]
  Cytochrome bd ubiquinol oxidase (M00153)
  NADH:quinone oxidoreductase, prokaryotes (M00144)
  Succinate dehydrogenase, prokaryotes (M00149)
  Cytochrome bc1 complex respiratory unit (M00151)
  Cytochrome c oxidase, prokaryotes (M00155)
  Cytochrome o ubiquinol oxidase (M00417)
  F-type ATPase, prokaryotes and chloroplasts (M00157)
